Pathway: Fluorobenzoate degradation - Shewanella glacialimarina
KEGG pathway sgla00364
Organism: Shewanella glacialimarina (Prokaryotes > Bacteria > other Gammaproteobacteria > Shewanella)
Projected from a reference pathway through KEGG orthologs, so not all of it need apply to this organism.
Class: Metabolism > Xenobiotics biodegradation and metabolism

Reactions
* 5-Fluoromuconolactone => 2-Maleylacetate. 5-Fluoromuconolactone + H2O <=> 2-Maleylacetate + Hydrofluoric acid (R08120, EC 3.1.1.45). Catalysed by carboxymethylenebutenolidase: FJ709_00855, FJ709_02690.
* 4-Fluoromuconolactone => 2-Maleylacetate. 4-Fluoromuconolactone + H2O <=> 2-Maleylacetate + Hydrofluoric acid (R08121, EC 3.1.1.45). Catalysed by carboxymethylenebutenolidase: FJ709_00855, FJ709_02690.

Compounds on the reference map, across all species
Catechol; 2-Maleylacetate; 2-Chlorobenzoate; 2-Fluorobenzoate; 3-Fluorobenzoate; 4-Chlorobenzoate; 4-Fluorobenzoate; 4-Fluorobenzoyl-CoA; 4-Hydroxybenzoyl-CoA; 3,5-Dibromo-4-hydroxybenzoate; Bromoxynil; 4-Chlorobenzoyl-CoA; 2,4-Dichlorobenzoate; 2,4-Dichlorobenzoyl-CoA; Fluorobenzene; 3,5-Dibromo-4-hydroxybenzamide; 2,6-Dibromophenol; 2,6-Dibromohydroquinone; 2-Bromomaleylacetate; 3-Fluorocatechol; 4-Fluorocatechol; 3-Fluoro-cis,cis-muconate; 2-Fluoro-cis,cis-muconate; 4-Fluoromuconolactone; 5-Fluoromuconolactone; 3-Fluorocyclohexadiene-cis,cis-1,2-diol-1-carboxylate; 5-Fluorocyclohexadiene-cis,cis-1,2-diol-1-carboxylate; 4-Fluorocyclohexadiene-cis,cis-1,2-diol-1-carboxylate; 6-Fluorocyclohexadiene-cis,cis-1,2-diol-1-carboxylate; 2-Fluorocyclohexadiene-cis,cis-1,2-diol-1-carboxylate; 4-Fluorocyclohexadiene-cis,cis-1,2-diol; 1-Fluorocyclohexadiene-cis,cis-1,2-diol

Related pathways
* Benzoate degradation
